IMP biosynthesis via salvage pathway in Gallibacterium salpingitidis

Class: Purine metabolism. Proteins placed by automatic annotation (unreviewed entries).

Sub-pathway: IMP from hypoxanthine
Step 1 of 1: hypoxanthine phosphoribosyltransferase (EC 2.4.2.8). Genes: QS62_02345 (A0A1A7Q6A5)
  IMP + diphosphate = hypoxanthine + 5-phospho-alpha-D-ribose 1-diphosphate [RHEA:17973]
  GMP + diphosphate = guanine + 5-phospho-alpha-D-ribose 1-diphosphate [RHEA:25424]
